Clusters of the STRING functional association network
Organism: Ixodes scapularis
Each line gives the genes, then the name.

B7P1T7_IXOSC, B7P402_IXOSC, B7P5V0_IXOSC, B7P661_IXOSC, B7P7K0_IXOSC, B7P821_IXOSC, B7P8Z0_IXOSC, B7PA56_IXOSC, B7PF27_IXOSC, B7PF38_IXOSC, B7PHI5_IXOSC, B7PHI6_IXOSC, B7PI58_IXOSC, B7PIT7_IXOSC, B7PKG4_IXOSC, B7PNZ1_IXOSC, B7PPE8_IXOSC, B7PQK4_IXOSC, B7PRE2_IXOSC, B7PSX5_IXOSC, B7PSX6_IXOSC, B7PSX7_IXOSC, B7PTJ7_IXOSC, B7PXR8_IXOSC, B7Q0Y1_IXOSC, B7Q347_IXOSC, B7Q5M4_IXOSC, B7Q8Z3_IXOSC, B7QDQ9_IXOSC, B7QE37_IXOSC, B7QF59_IXOSC, B7QIT6_IXOSC -> Prenyltransferase activity, and FMN-dependent dehydrogenase
B7P1T7_IXOSC, B7P661_IXOSC, B7P7K0_IXOSC, B7P821_IXOSC, B7P8Z0_IXOSC, B7PF27_IXOSC, B7PF38_IXOSC, B7PHI5_IXOSC, B7PHI6_IXOSC, B7PKG4_IXOSC, B7PNZ1_IXOSC, B7PPE8_IXOSC, B7PQK4_IXOSC, B7PRE2_IXOSC, B7PSX5_IXOSC, B7PSX6_IXOSC, B7PSX7_IXOSC, B7PTJ7_IXOSC, B7PXR8_IXOSC, B7Q0Y1_IXOSC, B7Q5M4_IXOSC, B7Q8Z3_IXOSC, B7QDQ9_IXOSC, B7QE37_IXOSC, B7QF59_IXOSC, B7QIT6_IXOSC -> Prenyltransferase activity, and FMN-dependent dehydrogenase
B7P1T7_IXOSC, B7P661_IXOSC, B7P8Z0_IXOSC, B7PF27_IXOSC, B7PHI6_IXOSC, B7PKG4_IXOSC, B7PNZ1_IXOSC, B7PPE8_IXOSC, B7PQK4_IXOSC, B7PSX5_IXOSC, B7PSX6_IXOSC, B7PSX7_IXOSC, B7PTJ7_IXOSC, B7PXR8_IXOSC, B7Q0Y1_IXOSC, B7Q5M4_IXOSC, B7Q8Z3_IXOSC, B7QDQ9_IXOSC, B7QE37_IXOSC, B7QF59_IXOSC, B7QIT6_IXOSC -> Prenyltransferase activity, and Dehydrodolichyl diphosphate synthase complex subunit Nus1
B7P1T7_IXOSC, B7P661_IXOSC, B7P8Z0_IXOSC, B7PKG4_IXOSC, B7PNZ1_IXOSC, B7PQK4_IXOSC, B7PSX5_IXOSC, B7PSX7_IXOSC, B7PTJ7_IXOSC, B7PXR8_IXOSC, B7Q0Y1_IXOSC, B7Q5M4_IXOSC, B7Q8Z3_IXOSC, B7QDQ9_IXOSC, B7QF59_IXOSC, B7QIT6_IXOSC -> Prenyltransferase activity
B7P1T7_IXOSC, B7P661_IXOSC, B7P8Z0_IXOSC, B7PNZ1_IXOSC, B7PTJ7_IXOSC, B7Q0Y1_IXOSC, B7Q8Z3_IXOSC, B7QDQ9_IXOSC, B7QF59_IXOSC, B7QIT6_IXOSC -> Polyprenyl synthetase, and Decaprenyl diphosphate synthase-like superfamily
B7P8Z0_IXOSC, B7Q0Y1_IXOSC, B7QDQ9_IXOSC, B7QF59_IXOSC, B7QIT6_IXOSC -> Polyprenyl synthetase
B7P1K5_IXOSC, B7P9Q1_IXOSC, B7PHM6_IXOSC, B7PKD0_IXOSC, B7PS05_IXOSC, B7Q215_IXOSC -> Protein farnesylation, and CAAX-box protein maturation
B7P4J4_IXOSC, B7P688_IXOSC, B7P6W7_IXOSC, B7P8A1_IXOSC, B7PEV2_IXOSC, B7PTW5_IXOSC, B7PU51_IXOSC, B7PXN9_IXOSC, B7PXS6_IXOSC, B7Q3F9_IXOSC, B7Q5D3_IXOSC, B7Q7H4_IXOSC, B7QAR5_IXOSC, B7QF56_IXOSC, B7QKI6_IXOSC, B7QKL5_IXOSC -> Quinone biosynthetic process
B7P4J4_IXOSC, B7P688_IXOSC, B7P8A1_IXOSC, B7PTW5_IXOSC, B7PU51_IXOSC, B7PXN9_IXOSC, B7Q3F9_IXOSC, B7Q7H4_IXOSC, B7QF56_IXOSC, B7QKI6_IXOSC, B7QKL5_IXOSC -> Ubiquinol biosynthesis, and Ubiquinone biosynthesis
B7P688_IXOSC, B7P8A1_IXOSC, B7PU51_IXOSC, B7PXN9_IXOSC, B7Q7H4_IXOSC, B7QF56_IXOSC -> Ubiquinone and other terpenoid-quinone biosynthesis
B7PE42_IXOSC, B7Q0X2_IXOSC, B7QJ23_IXOSC, B7QL67_IXOSC, B7QLL0_IXOSC -> Ribosome localization, and ZN622/Rei1/Reh1, zinc finger C2H2-type
B7P0L3_IXOSC, B7P2M5_IXOSC, B7P2Y2_IXOSC, B7P4G9_IXOSC, B7P746_IXOSC, B7P800_IXOSC, B7PAQ2_IXOSC, B7PCV9_IXOSC, B7PF14_IXOSC, B7PF40_IXOSC, B7PFA8_IXOSC, B7PHC4_IXOSC, B7PJD6_IXOSC, B7PJY6_IXOSC, B7PKH1_IXOSC, B7PP59_IXOSC, B7PPB5_IXOSC, B7PPP5_IXOSC, B7PSW4_IXOSC, B7PV56_IXOSC, B7PWM4_IXOSC, B7PWY8_IXOSC, B7PXC3_IXOSC, B7PXJ2_IXOSC, B7PXP2_IXOSC, B7PYI4_IXOSC, B7PZI2_IXOSC, B7PZJ1_IXOSC, B7Q0U0_IXOSC, B7QBQ2_IXOSC, B7QEJ7_IXOSC, B7QGN3_IXOSC, B7QH11_IXOSC, B7QHY6_IXOSC, B7QHY8_IXOSC, B7QLZ2_IXOSC, B7QN90_IXOSC, B7QNN0_IXOSC, B7QNN1_IXOSC, B7QNP3_IXOSC -> Mixed, incl. Acid phosphatase activity, and Coenzyme A biosynthetic process
B7P0L3_IXOSC, B7P2M5_IXOSC, B7P4G9_IXOSC, B7PAQ2_IXOSC, B7PCV9_IXOSC, B7PF14_IXOSC, B7PF40_IXOSC, B7PFA8_IXOSC, B7PJY6_IXOSC, B7PP59_IXOSC, B7PPP5_IXOSC, B7PV56_IXOSC, B7PWM4_IXOSC, B7PWY8_IXOSC, B7PXC3_IXOSC, B7PXP2_IXOSC, B7PYI4_IXOSC, B7Q0U0_IXOSC, B7QBQ2_IXOSC, B7QEJ7_IXOSC, B7QGN3_IXOSC, B7QH11_IXOSC, B7QHY8_IXOSC, B7QLZ2_IXOSC, B7QN90_IXOSC, B7QNN0_IXOSC, B7QNN1_IXOSC, B7QNP3_IXOSC -> Mixed, incl. Acid phosphatase activity, and Alkaline phosphatase
B7P0L3_IXOSC, B7P2M5_IXOSC, B7P4G9_IXOSC, B7PAQ2_IXOSC, B7PCV9_IXOSC, B7PF14_IXOSC, B7PJY6_IXOSC, B7PPP5_IXOSC, B7PV56_IXOSC, B7PWM4_IXOSC, B7PWY8_IXOSC, B7QBQ2_IXOSC, B7QEJ7_IXOSC, B7QGN3_IXOSC, B7QHY8_IXOSC, B7QN90_IXOSC, B7QNP3_IXOSC -> Mixed, incl. Riboflavin metabolism, and Melanin biosynthesis
B7P2M5_IXOSC, B7P4G9_IXOSC, B7PCV9_IXOSC, B7PF14_IXOSC, B7PJY6_IXOSC, B7PPP5_IXOSC, B7PWY8_IXOSC, B7QBQ2_IXOSC, B7QEJ7_IXOSC, B7QN90_IXOSC, B7QNP3_IXOSC -> Riboflavin metabolism, and Melanin biosynthesis
B7P2M5_IXOSC, B7P4G9_IXOSC, B7PCV9_IXOSC, B7PJY6_IXOSC, B7QN90_IXOSC -> Riboflavin metabolism
B7P0L3_IXOSC, B7PAQ2_IXOSC, B7PV56_IXOSC, B7PWM4_IXOSC, B7QGN3_IXOSC, B7QHY8_IXOSC -> Thiamine metabolism, and Pteridine metabolic process
B7PF40_IXOSC, B7PFA8_IXOSC, B7PP59_IXOSC, B7PXC3_IXOSC, B7PXP2_IXOSC, B7PYI4_IXOSC, B7Q0U0_IXOSC, B7QH11_IXOSC, B7QLZ2_IXOSC, B7QNN0_IXOSC, B7QNN1_IXOSC -> Mixed, incl. Purple acid phosphatase, metallophosphatase domain, and Alkaline phosphatase
B7PF40_IXOSC, B7PFA8_IXOSC, B7PXP2_IXOSC, B7Q0U0_IXOSC, B7QH11_IXOSC -> Alkaline phosphatase, and Peptide transport
B7P2Y2_IXOSC, B7P746_IXOSC, B7P800_IXOSC, B7PHC4_IXOSC, B7PJD6_IXOSC, B7PKH1_IXOSC, B7PPB5_IXOSC, B7PXJ2_IXOSC, B7PZI2_IXOSC, B7PZJ1_IXOSC, B7QHY6_IXOSC -> Coenzyme A biosynthetic process, and Holo-[acyl-carrier-protein] synthase activity
B7P800_IXOSC, B7PHC4_IXOSC, B7PJD6_IXOSC, B7PKH1_IXOSC, B7PXJ2_IXOSC, B7PZI2_IXOSC -> Coenzyme A biosynthesis
B7P242_IXOSC, B7P5Y6_IXOSC, B7P8R9_IXOSC, B7PB70_IXOSC, B7PB71_IXOSC, B7PC44_IXOSC, B7PG84_IXOSC, B7PG85_IXOSC, B7PH12_IXOSC, B7PIP0_IXOSC, B7PIV5_IXOSC, B7PM29_IXOSC, B7PPH1_IXOSC, B7PPH2_IXOSC, B7PR98_IXOSC, B7PR99_IXOSC, B7PRA0_IXOSC, B7PSJ6_IXOSC, B7PSJ7_IXOSC, B7PSJ8_IXOSC, B7PU48_IXOSC, B7PV75_IXOSC, B7PW61_IXOSC, B7PXG9_IXOSC, B7PXH0_IXOSC, B7PXM7_IXOSC, B7PZQ2_IXOSC, B7Q278_IXOSC, B7Q4J7_IXOSC, B7Q917_IXOSC, B7Q9P3_IXOSC, B7QAH3_IXOSC, B7QC64_IXOSC, B7QEX7_IXOSC, B7QF74_IXOSC, B7QG63_IXOSC, B7QGH2_IXOSC, B7QHL5_IXOSC, B7QHQ6_IXOSC, B7QJX7_IXOSC, B7QMX3_IXOSC -> Metabolism of xenobiotics by cytochrome P450, and Glutathione peroxidase
B7P8R9_IXOSC, B7PB70_IXOSC, B7PB71_IXOSC, B7PG84_IXOSC, B7PG85_IXOSC, B7PH12_IXOSC, B7PIP0_IXOSC, B7PM29_IXOSC, B7PPH2_IXOSC, B7PR98_IXOSC, B7PR99_IXOSC, B7PRA0_IXOSC, B7PSJ6_IXOSC, B7PSJ7_IXOSC, B7PSJ8_IXOSC, B7PU48_IXOSC, B7PW61_IXOSC, B7PXG9_IXOSC, B7PXH0_IXOSC, B7PXM7_IXOSC, B7Q278_IXOSC, B7Q917_IXOSC, B7Q9P3_IXOSC, B7QAH3_IXOSC, B7QEX7_IXOSC, B7QGH2_IXOSC, B7QHL5_IXOSC, B7QMX3_IXOSC -> Metabolism of xenobiotics by cytochrome P450
B7P8R9_IXOSC, B7PB70_IXOSC, B7PB71_IXOSC, B7PG84_IXOSC, B7PG85_IXOSC, B7PH12_IXOSC, B7PPH2_IXOSC, B7PR98_IXOSC, B7PR99_IXOSC, B7PSJ6_IXOSC, B7PSJ7_IXOSC, B7PSJ8_IXOSC, B7PU48_IXOSC, B7PW61_IXOSC, B7PXG9_IXOSC, B7PXM7_IXOSC, B7Q278_IXOSC, B7Q917_IXOSC, B7Q9P3_IXOSC, B7QAH3_IXOSC, B7QEX7_IXOSC, B7QGH2_IXOSC, B7QMX3_IXOSC -> Metabolism of xenobiotics by cytochrome P450
B7P8R9_IXOSC, B7PB70_IXOSC, B7PB71_IXOSC, B7PG84_IXOSC, B7PG85_IXOSC, B7PPH2_IXOSC, B7PR98_IXOSC, B7PSJ6_IXOSC, B7PSJ7_IXOSC, B7PSJ8_IXOSC, B7PU48_IXOSC, B7PW61_IXOSC, B7PXG9_IXOSC, B7PXM7_IXOSC, B7Q917_IXOSC, B7Q9P3_IXOSC, B7QEX7_IXOSC, B7QMX3_IXOSC -> Metabolism of xenobiotics by cytochrome P450
B7P8R9_IXOSC, B7PB70_IXOSC, B7PB71_IXOSC, B7PG85_IXOSC, B7PPH2_IXOSC, B7PR98_IXOSC, B7PSJ6_IXOSC, B7PSJ8_IXOSC, B7PU48_IXOSC, B7PW61_IXOSC, B7PXG9_IXOSC, B7Q9P3_IXOSC -> Metabolism of xenobiotics by cytochrome P450
B7PB71_IXOSC, B7PG85_IXOSC, B7PPH2_IXOSC, B7PR98_IXOSC, B7PSJ6_IXOSC, B7PXG9_IXOSC, B7Q9P3_IXOSC -> Glutathione transferase family
B7P242_IXOSC, B7P5Y6_IXOSC, B7PC44_IXOSC, B7PIV5_IXOSC, B7PPH1_IXOSC, B7PV75_IXOSC, B7PZQ2_IXOSC, B7QC64_IXOSC, B7QG63_IXOSC, B7QHQ6_IXOSC, B7QJX7_IXOSC -> Glutathione peroxidase, and Glutathione disulfide oxidoreductase activity
B7P5Y6_IXOSC, B7PV75_IXOSC, B7PZQ2_IXOSC, B7QG63_IXOSC, B7QJX7_IXOSC -> Glutathione peroxidase
B7P0Z7_IXOSC, B7P2Y6_IXOSC, B7PA58_IXOSC, B7PAQ0_IXOSC, B7PCZ5_IXOSC, B7PG46_IXOSC, B7PJA1_IXOSC, B7PM30_IXOSC, B7PPD6_IXOSC, B7PRX1_IXOSC, B7PUL8_IXOSC, B7Q090_IXOSC, B7Q4A5_IXOSC, B7QCY3_IXOSC, B7QDH6_IXOSC -> Taurine and hypotaurine metabolism, and Glutathione biosynthetic process
B7P2Y6_IXOSC, B7PA58_IXOSC, B7PCZ5_IXOSC, B7PG46_IXOSC, B7PJA1_IXOSC, B7PM30_IXOSC, B7PPD6_IXOSC, B7PRX1_IXOSC, B7PUL8_IXOSC, B7Q090_IXOSC -> Glutathione biosynthetic process, and Taurine and hypotaurine metabolism
B7P2Y6_IXOSC, B7PA58_IXOSC, B7PG46_IXOSC, B7PPD6_IXOSC, B7PRX1_IXOSC -> Cytosol aminopeptidase family, catalytic domain, and Taurine and hypotaurine metabolism
B7P470_IXOSC, B7P471_IXOSC, B7P619_IXOSC, B7P734_IXOSC, B7PGV4_IXOSC, B7PSI1_IXOSC, B7Q157_IXOSC, B7Q452_IXOSC, B7Q8R6_IXOSC, B7QCB6_IXOSC -> Preribosome, small subunit precursor
B7PDV0_IXOSC, B7PNJ9_IXOSC, B7PV01_IXOSC, B7PYB4_IXOSC, B7Q4J8_IXOSC -> Synthesis of Prostaglandins (PG) and Thromboxanes (TX), and Glutathione S-transferase, N-terminal
B7P5I3_IXOSC, B7P9L8_IXOSC, B7P9N0_IXOSC, B7P9W4_IXOSC, B7PBJ2_IXOSC, B7PBP7_IXOSC, B7PER9_IXOSC, B7PEZ5_IXOSC, B7PGB7_IXOSC, B7PGB8_IXOSC, B7PHP6_IXOSC, B7PHZ3_IXOSC, B7PI34_IXOSC, B7PI60_IXOSC, B7PIA1_IXOSC, B7PJK1_IXOSC, B7PK05_IXOSC, B7PK74_IXOSC, B7PL61_IXOSC, B7PLQ7_IXOSC, B7PMI7_IXOSC, B7PQ66_IXOSC, B7PQ67_IXOSC, B7PQJ7_IXOSC, B7PQT1_IXOSC, B7PSM5_IXOSC, B7PU50_IXOSC, B7PYW3_IXOSC, B7Q0D4_IXOSC, B7Q0Q4_IXOSC, B7Q540_IXOSC, B7QAC8_IXOSC, B7QC39_IXOSC, B7QCY5_IXOSC, B7QE02_IXOSC, B7QE61_IXOSC, B7QG90_IXOSC, B7QHA3_IXOSC, B7QHC9_IXOSC, B7QKE6_IXOSC, B7QMI2_IXOSC -> Aromatic amino acid family catabolic process, and Aromatic amino acid hydroxylase
B7P5I3_IXOSC, B7P9L8_IXOSC, B7P9N0_IXOSC, B7P9W4_IXOSC, B7PBJ2_IXOSC, B7PBP7_IXOSC, B7PER9_IXOSC, B7PEZ5_IXOSC, B7PGB7_IXOSC, B7PGB8_IXOSC, B7PHP6_IXOSC, B7PHZ3_IXOSC, B7PI34_IXOSC, B7PI60_IXOSC, B7PJK1_IXOSC, B7PK05_IXOSC, B7PL61_IXOSC, B7PLQ7_IXOSC, B7PMI7_IXOSC, B7PQ66_IXOSC, B7PQ67_IXOSC, B7PQT1_IXOSC, B7PSM5_IXOSC, B7PU50_IXOSC, B7PYW3_IXOSC, B7Q0D4_IXOSC, B7Q0Q4_IXOSC, B7Q540_IXOSC, B7QAC8_IXOSC, B7QCY5_IXOSC, B7QE02_IXOSC, B7QG90_IXOSC, B7QHC9_IXOSC, B7QKE6_IXOSC, B7QMI2_IXOSC -> Aromatic amino acid family catabolic process, and Aromatic amino acid monoxygenase, C-terminal domain superfamily
B7P9N0_IXOSC, B7PBJ2_IXOSC, B7PER9_IXOSC, B7PEZ5_IXOSC, B7PGB7_IXOSC, B7PGB8_IXOSC, B7PHZ3_IXOSC, B7PJK1_IXOSC, B7PL61_IXOSC, B7PQ66_IXOSC, B7PQ67_IXOSC, B7PSM5_IXOSC, B7PU50_IXOSC, B7Q540_IXOSC, B7QAC8_IXOSC, B7QG90_IXOSC, B7QHC9_IXOSC, B7QKE6_IXOSC -> Tryptophan metabolic process, and Amidohydrolase
B7PGB7_IXOSC, B7PGB8_IXOSC, B7PJK1_IXOSC, B7PL61_IXOSC, B7PSM5_IXOSC, B7PU50_IXOSC, B7Q540_IXOSC, B7QAC8_IXOSC, B7QG90_IXOSC, B7QHC9_IXOSC, B7QKE6_IXOSC -> Benzene-containing compound metabolic process, and Amidohydrolase
B7PL61_IXOSC, B7PSM5_IXOSC, B7PU50_IXOSC, B7Q540_IXOSC, B7QAC8_IXOSC, B7QG90_IXOSC -> Anthranilate metabolic process, and Kynurenine aminotransferase activity
B7P471_IXOSC, B7PGV4_IXOSC, B7Q452_IXOSC, B7Q8R6_IXOSC, B7QCB6_IXOSC -> Preribosome, small subunit precursor
